UMP biosynthesis via salvage pathway in Mycoplasmopsis gallinarum

Class: Pyrimidine metabolism. Proteins placed by automatic annotation (unreviewed entries).

Sub-pathway: UMP from uracil
Step 1 of 1: uracil phosphoribosyltransferase (EC 2.4.2.9). Genes: upp (MGALLINA_05920, A0A168R757)
  UMP + diphosphate = 5-phospho-alpha-D-ribose 1-diphosphate + uracil [RHEA:13017]
